EMBL GEMs Niastella koreensis GR20 10: Lipopolysaccharide Biosynthesis / Recycling
Organism: Niastella koreensis GR20 10
73 reactions and 31 genes.
The model file names no subsystems; reactions are grouped by the subsystem or pathway that their identifiers have in BiGG, VMH, KEGG or MetaCyc, so a group may be only a fragment of its pathway.

1. 3-deoxy -D-manno-octulosonic -acid 8-phosphate synthase (KDOPS), EC 2.5.1.55
   D-Arabinose 5-phosphate + H2O + Phosphoenolpyruvate → 3-Deoxy-D-manno-octulosonate 8-phosphate + Phosphate  (cytosol)
   Genes: WP_041349134.1

2. 3-deoxy-manno-octulosonate-8-phosphatase (KDOPP), EC 3.1.3.45
   H2O + 3-Deoxy-D-manno-octulosonate 8-phosphate → 3-Deoxy-D-manno-2-octulosonate + Phosphate  (cytosol)
   Genes: WP_014217907.1

3. 3-deoxy-manno-octulosonate cytidylyltransferase (KDOCT2), EC 2.7.7.38
   CTP + 3-Deoxy-D-manno-2-octulosonate → CMP-3-deoxy-D-manno-octulosonate + Diphosphate  (cytosol)
   Genes: WP_041347531.1

4. 3-deoxy-D-manno-octulosonic acid transferase (MOAT), EC 2.4.99.12
   CMP-3-deoxy-D-manno-octulosonate + 2,3,2'3'-Tetrakis(beta-hydroxymyristoyl)-D-glucosaminyl-1,6-beta-D-glucosamine 1,4'-bisphosphate → CMP + H+ + KDO-lipid IV(A)  (cytosol)
   Genes: WP_014221179.1

5. 3-deoxy-D-manno-octulosonic acid transferase (MOAT2), EC 2.4.99.13
   CMP-3-deoxy-D-manno-octulosonate + KDO-lipid IV(A) → CMP + H+ + KDO(2)-lipid IV(A)  (cytosol)
   Genes: WP_014221179.1

6. Endotoxin Synthesis (lauroyl transferase) (EDTXS1), EC 2.3.1.241
   Dodecanoyl-ACP (n-C12:0ACP) + KDO(2)-lipid IV(A) → Acyl carrier protein + KDO(2)-lipid IV(A) with laurate  (cytosol)
   Genes: WP_014222812.1

7. UDP-N-acetylglucosamine acyltransferase (UAGAAT), EC 2.3.1.129
   (R)-3-Hydroxytetradecanoyl-[acyl-carrier protein] + UDP-N-acetyl-D-glucosamine ⇌ Acyl carrier protein + UDP-3-O-(3-hydroxytetradecanoyl)-N-acetylglucosamine  (cytosol)
   Genes: WP_041349859.1

8. UDP-2-N-acetylglucose-2,3-diamine acyltransferase (UAGAATN)
   (R)-3-Hydroxytetradecanoyl-[acyl-carrier protein] + UDP-2-N-acetylglucose-2,3-diamine ⇌ Acyl carrier protein + H+ + UDP-3-N-(3-hydroxytetradecanoyl)-2-N-acetylglucosediamine  (cytosol)
   Genes: WP_041349859.1

9. UDP-3-N-2-N-acetylglucosediamine deacetylase (UHGADAN)
   H2O + UDP-3-N-(3-hydroxytetradecanoyl)-2-N-acetylglucosediamine → Acetate + UDP-3-N-(3-hydroxytetradecanoyl)-glucose-2,3-diamine  (cytosol)

10. UDP-3-N-(3-hydroxymyristoyl)glucosediamine 2-N-acyltransferase (U23GAATN)
   (R)-3-Hydroxytetradecanoyl-[acyl-carrier protein] + UDP-3-N-(3-hydroxytetradecanoyl)-glucose-2,3-diamine → Acyl carrier protein + H+ + UDP-2,3-bis(3-hydroxytetradecanoyl)glucosediamine  (cytosol)
   Genes: WP_014223093.1

11. Lipid A disaccaride synthase (glucosediaminyl) (LPADSSN)
   2,3-Bis(3-hydroxytetradecanoyl)-beta-D-glucosediamine 1-phosphate + UDP-2,3-bis(3-hydroxytetradecanoyl)glucosediamine → H+ + UDP + Lipid A Disaccharide (glucosediaminyl)  (cytosol)
   Genes: WP_014221425.1

12. Tetraacyldisaccharide 4'kinase (glucosediaminyl) (TDSKN)
   ATP + Lipid A Disaccharide (glucosediaminyl) → ADP + H+ + 2,3,2'3'-Tetrakis(beta-hydroxymyristoyl)-D-glucosaminyl-1,6-beta-D-glucosediaminyl 1,4'-bisphosphate  (cytosol)

13. 3-deoxy-D-manno-octulosonic acid transferase (glucosediaminyl) (MOATN)
   CMP-3-deoxy-D-manno-octulosonate + 2,3,2'3'-Tetrakis(beta-hydroxymyristoyl)-D-glucosaminyl-1,6-beta-D-glucosediaminyl 1,4'-bisphosphate → CMP + H+ + KDO-lipid IV(A) (glucosediaminyl)  (cytosol)
   Genes: WP_014221179.1

14. 3-deoxy-D-manno-octulosonic acid transferase (glucosediaminyl) (MOAT2N)
   CMP-3-deoxy-D-manno-octulosonate + KDO-lipid IV(A) (glucosediaminyl) → CMP + H+ + KDO(2)-lipid IV(A) (glucosediaminyl)  (cytosol)
   Genes: WP_014221179.1

15. Endotoxin Synthesis (lauroyl transferase) (glucosediaminyl) (EDTXS1N)
   Dodecanoyl-ACP (n-C12:0ACP) + KDO(2)-lipid IV(A) (glucosediaminyl) → Acyl carrier protein + KDO(2)-lipid IV(A) with laurate (glucosediaminyl)  (cytosol)

16. Endotoxin Synthesis (myristoyl transferase) (glucosediaminyl) (EDTXS2N)
   Myristoyl-ACP (n-C14:0ACP) + KDO(2)-lipid IV(A) with laurate (glucosediaminyl) → Acyl carrier protein + KDO(2)-lipid (A) (glucosediaminyl)  (cytosol)

17. Heptosyltransferase I (LPS core synthesis) (glucosediaminyl) (HEPT1N)
   ADP-L-glycero-D-manno-heptose + KDO(2)-lipid (A) (glucosediaminyl) → ADP + H+ + Heptosyl-kdo2-lipidA (glucosediaminyl)  (cytosol)
   Genes: WP_014218256.1

18. Heptosyltransferase II (LPS core synthesis) (glucosediaminyl) (HEPT2N)
   ADP-L-glycero-D-manno-heptose + Heptosyl-kdo2-lipidA (glucosediaminyl) → ADP + H+ + Heptosyl-heptosyl-kdo2-lipidA (glucosediaminyl)  (cytosol)
   Genes: WP_014218495.1

19. Glucosyltransferase (LPS core synthesis) (glucosediamine) (glucosyl-(1->4Hep1)-heptosyl-(1->3)-heptosyl-(1->5)-kdo2-lipidA) (GLCTR4N)
   UDPglucose + Heptosyl-heptosyl-kdo2-lipidA (glucosediaminyl) → H+ + UDP + Glucosyl-heptosyl-heptosyl-kdo2-lipidA (glucosediamine)  (cytosol)
   Genes: WP_014222676.1

20. Heptosyltransferase (LPS core synthesis) (glucosediamine) (heptosyl-(1->3Hep2)-glucosyl-(1->4Hep1)-heptosyl-(1->3)-heptosyl-(1->5)-kdo2-lipidA) (HEPT5N)
   ADP-L-glycero-D-manno-heptose + Glucosyl-heptosyl-heptosyl-kdo2-lipidA (glucosediamine) → ADP + H+ + Heptosyl-glucosyl-heptosyl-heptosyl-kdo2-lipidA (glucosediamine)  (cytosol)

21. Geobacter metallireucens modelified lipid A transport via ABC system (periplasm) (GM2LIPAabcpp)
   ATP [cytosol] + H2O [cytosol] + Heptosyl-glucosyl-heptosyl-heptosyl-kdo2-lipidA (glucosediamine) [cytosol] → ADP [cytosol] + H+ [cytosol] + Phosphate [cytosol] + Heptosyl-glucosyl-heptosyl-heptosyl-kdo2-lipidA (glucosediamine) [periplasm]
   Genes: WP_014221854.1

22. 4-amino-4-deoxy-L-arabinotransferase (LPS lipid A modification, periplasmic face of membrane)) (LA4NTGM2pp)
   Undecaprenyl phosphate-4-amino-4-deoxy-L-arabinose + Heptosyl-glucosyl-heptosyl-heptosyl-kdo2-lipidA (glucosediamine) → Undecaprenyl phosphate + 4-Amino-4-deoxy-L-arabinose modified core oligosaccharide lipid A (G. metallireducens, variant 2)  (periplasm)
   Genes: WP_041346728.1

23. G. metallireducens core lipid A transport via ABC system (periplasm to extracellular) (GM2LIPAabctex)
   ATP [cytosol] + H2O [cytosol] + 4-Amino-4-deoxy-L-arabinose modified core oligosaccharide lipid A (G. metallireducens, variant 2) [periplasm] → ADP [cytosol] + H+ [cytosol] + Phosphate [cytosol] + 4-Amino-4-deoxy-L-arabinose modified core oligosaccharide lipid A (G. metallireducens, variant 2) [extracellular space]

24. Undecaprenyl phosphate transport (cytoplasm to periplasm) (UDCPPtppi)
   Undecaprenyl phosphate [periplasm] → Undecaprenyl phosphate [cytosol]

25. UDP-N-2,N-3-di-(3-hydroxyacyl)glucosediamine pyrophosphatase (USHDN)
   H2O + UDP-2,3-bis(3-hydroxytetradecanoyl)glucosediamine → 2 H+ + UMP + 2,3-Bis(3-hydroxytetradecanoyl)-beta-D-glucosediamine 1-phosphate  (cytosol)
   Genes: WP_014221905.1

26. UDP-3-O-acetylglucosamine deacetylase (UHGADA), EC 3.5.1.108
   H2O + UDP-3-O-(3-hydroxytetradecanoyl)-N-acetylglucosamine → Acetate + UDP-3-O-(3-hydroxytetradecanoyl)-D-glucosamine  (cytosol)
   Genes: WP_014223092.1

27. UDP-3-O-(3-hydroxymyristoyl)glucosamine acyltransferase (U23GAAT), EC 2.3.1.191
   (R)-3-Hydroxytetradecanoyl-[acyl-carrier protein] + UDP-3-O-(3-hydroxytetradecanoyl)-D-glucosamine → Acyl carrier protein + H+ + UDP-2,3-bis(3-hydroxytetradecanoyl)glucosamine  (cytosol)
   Genes: WP_014223093.1

28. Lipid A disaccaride synthase (LPADSS), EC 2.4.1.182
   2,3-Bis(3-hydroxytetradecanoyl)-beta-D-glucosaminyl 1-phosphate + UDP-2,3-bis(3-hydroxytetradecanoyl)glucosamine → H+ + Lipid A Disaccharide + UDP  (cytosol)
   Genes: WP_014221425.1

29. Tetraacyldisaccharide 4'kinase (TDSK), EC 2.7.1.130
   ATP + Lipid A Disaccharide → ADP + H+ + 2,3,2'3'-Tetrakis(beta-hydroxymyristoyl)-D-glucosaminyl-1,6-beta-D-glucosamine 1,4'-bisphosphate  (cytosol)
   Genes: WP_014217211.1

30. UDP-sugar hydrolase (USHD), EC 3.6.1.54
   H2O + UDP-2,3-bis(3-hydroxytetradecanoyl)glucosamine → 2 H+ + 2,3-Bis(3-hydroxytetradecanoyl)-beta-D-glucosaminyl 1-phosphate + UMP  (cytosol)
   Genes: WP_014221905.1

31. Endotoxin Synthesis (myristoyl transferase) (EDTXS2), EC 2.3.1.243
   KDO(2)-lipid IV(A) with laurate + Myristoyl-ACP (n-C14:0ACP) → Acyl carrier protein + KDO(2)-lipid (A)  (cytosol)

32. Heptosyltransferase I (LPS core synthesis) (HEPT1), EC 2.4
   ADP-L-glycero-D-manno-heptose + KDO(2)-lipid (A) → ADP + H+ + Heptosyl-kdo2-lipidA  (cytosol)
   Genes: WP_014218256.1 or WP_014218435.1

33. Heptosyltransferase II (LPS core synthesis) (HEPT2), EC 2
   ADP-L-glycero-D-manno-heptose + Heptosyl-kdo2-lipidA → ADP + H+ + Heptosyl-heptosyl-kdo2-lipidA  (cytosol)
   Genes: WP_014218495.1

34. Glucosyltransferase (LPS core synthesis) (glucosyl-(1->4Hep1)-heptosyl-(1->3)-heptosyl-(1->5)-kdo2-lipidA) (GLCTR4)
   Heptosyl-heptosyl-kdo2-lipidA + UDPglucose → H+ + UDP + Glucosyl-heptosyl-heptosyl-kdo2-lipidA  (cytosol)
   Genes: WP_014222676.1

35. Heptosyltransferase (LPS core synthesis) (heptosyl-(1->3Hep2)-glucosyl-(1->4Hep1)-heptosyl-(1->3)-heptosyl-(1->5)-kdo2-lipidA) (HEPT5)
   ADP-L-glycero-D-manno-heptose + Glucosyl-heptosyl-heptosyl-kdo2-lipidA → ADP + H+ + Heptosyl-glucosyl-heptosyl-heptosyl-kdo2-lipidA  (cytosol)

36. Geobacter metallireucens modelified lipid A transport via ABC system (periplasm) (GM1LIPAabcpp)
   ATP [cytosol] + H2O [cytosol] + Heptosyl-glucosyl-heptosyl-heptosyl-kdo2-lipidA [cytosol] → ADP [cytosol] + H+ [cytosol] + Phosphate [cytosol] + Heptosyl-glucosyl-heptosyl-heptosyl-kdo2-lipidA [periplasm]
   Genes: WP_014221854.1

37. 4-amino-4-deoxy-L-arabinotransferase (LPS lipid A modification, periplasmic face of membrane)) (LA4NTGM1pp)
   Undecaprenyl phosphate-4-amino-4-deoxy-L-arabinose + Heptosyl-glucosyl-heptosyl-heptosyl-kdo2-lipidA → Undecaprenyl phosphate + 4-Amino-4-deoxy-L-arabinose modified core oligosaccharide lipid A (G. metallireducens, variant 1)  (periplasm)
   Genes: WP_041346728.1

38. G. metallireducens core lipid A transport via ABC system (periplasm to extracellular) (GM1LIPAabctex)
   ATP [cytosol] + H2O [cytosol] + 4-Amino-4-deoxy-L-arabinose modified core oligosaccharide lipid A (G. metallireducens, variant 1) [periplasm] → ADP [cytosol] + H+ [cytosol] + Phosphate [cytosol] + 4-Amino-4-deoxy-L-arabinose modified core oligosaccharide lipid A (G. metallireducens, variant 1) [extracellular space]

39. LPS heptose kinase I (LPS core synthesis) (HEPK1)
   ATP + Heptosyl-heptosyl-kdo2-lipidA → ADP + H+ + Phospho-heptosyl-heptosyl-kdo2-lipidA  (cytosol)

40. Heptosyltransferase III (LPS core synthesis) (HEPT3)
   ADP-L-glycero-D-manno-heptose + Phospho-heptosyl-heptosyl-kdo2-lipidA → ADP + H+ + Heptosyl-phospho-heptosyl-heptosyl-kdo2-lipidA  (cytosol)
   Genes: WP_014218256.1

41. LPS heptose kinase II (LPS core synthesis) (HEPK2)
   ATP + Heptosyl-phospho-heptosyl-heptosyl-kdo2-lipidA → ADP + H+ + Phospho-heptosyl-phospho-heptosyl-heptosyl-kdo2-lipidA  (cytosol)

42. 3-deoxy-D-manno-octulosonic acid transferase III (LPS core biosynthesis) (MOAT3C)
   CMP-3-deoxy-D-manno-octulosonate + Phospho-heptosyl-phospho-heptosyl-heptosyl-kdo2-lipidA → CMP + H+ + Kdo-phospho-heptosyl-phospho-heptosyl-heptosyl-kdo2-lipidA  (cytosol)

43. Rhamnosyltransferase I (LPS core biosynthesis) (RHAT1)
   DTDP-L-rhamnose + Kdo-phospho-heptosyl-phospho-heptosyl-heptosyl-kdo2-lipidA → DTDP + H+ + Inner core oligosaccharide lipid A (E coli)  (cytosol)

44. Glucosyltransferase I (LPS core synthesis) (GLCTR1)
   Inner core oligosaccharide lipid A (E coli) + UDPglucose → Glucosyl-inner core oligosaccharide lipid A + H+ + UDP  (cytosol)

45. Galactosyltransferase I (LPS core synthesis) (GALT1)
   Glucosyl-inner core oligosaccharide lipid A + UDPglucose → Galactosyl-glucosyl-inner core oligosaccharide lipid A + H+ + UDP  (cytosol)

46. Glucosyltransferase II (LPS core synthesis) (GLCTR2)
   Galactosyl-glucosyl-inner core oligosaccharide lipid A + UDPglucose → Glucosyl-galactosyl-glucosyl-inner core oligosaccharide lipid A + H+ + UDP  (cytosol)

47. Glucosyltransferase III (LPS core synthesis) (GLCTR3)
   Glucosyl-galactosyl-glucosyl-inner core oligosaccharide lipid A + UDPglucose → Glucosyl-glucosyl-galactosyl-glucosyl-inner core oligosaccharide lipid A + H+ + UDP  (cytosol)

48. Heptosyltransferase IV (LPS core synthesis) (HEPT4), EC 2.4.1.56
   ADP-L-glycero-D-manno-heptose + Glucosyl-glucosyl-galactosyl-glucosyl-inner core oligosaccharide lipid A → ADP + Core oligosaccharide lipid A + H+  (cytosol)

49. Core oligosaccharide lipid A transport via ABC system (periplasm) (COLIPAabcpp)
   ATP [cytosol] + Core oligosaccharide lipid A [cytosol] + H2O [cytosol] → ADP [cytosol] + H+ [cytosol] + Phosphate [cytosol] + Core oligosaccharide lipid A [periplasm]
   Genes: WP_014223034.1

50. 4-amino-4-deoxy-L-arabinotransferase (LPS lipid A modification, periplasmic face of membrane)) (LA4NTpp)
   Core oligosaccharide lipid A + Undecaprenyl phosphate-4-amino-4-deoxy-L-arabinose → 4-Amino-4-deoxy-L-arabinose modified core oligosaccharide lipid A + Undecaprenyl phosphate  (periplasm)
   Genes: WP_014218969.1

51. Arabinose modified core oligosaccharide lipid A transport via vector (periplasm to extracellular) (ACOLIPAtex)
   4-Amino-4-deoxy-L-arabinose modified core oligosaccharide lipid A [periplasm] → 4-Amino-4-deoxy-L-arabinose modified core oligosaccharide lipid A [extracellular space]

52. O16 anitgen (x4) ligase (periplasm) (O16A4Lpp)
   Core oligosaccharide lipid A + (O16 antigen)x4 undecaprenyl diphosphate → H+ + (O16 antigen)x4 core oligosaccharide lipid A + Undecaprenyl diphosphate  (periplasm)

53. O16 antigen (x4) core oligosaccharide lipid A transport (periplasm to extracellular) (O16A4COLIPAtex)
   (O16 antigen)x4 core oligosaccharide lipid A [periplasm] → (O16 antigen)x4 core oligosaccharide lipid A [extracellular space]

54. Lipid A transport via ABC system (periplasm) (LIPAabcpp)
   ATP [cytosol] + H2O [cytosol] + KDO(2)-lipid (A) [cytosol] → ADP [cytosol] + H+ [cytosol] + Phosphate [cytosol] + KDO(2)-lipid (A) [periplasm]
   Genes: WP_014221854.1 or WP_014223034.1

55. Lipid A transport via vector (periplasm to extracellular) (LIPAtex)
   KDO(2)-lipid (A) [periplasm] → KDO(2)-lipid (A) [extracellular space]

56. Rhamanosyl-N-acetylglucosamyl-undecaprenyl diphosphate O-acetyltransferase (LPS O16 antigen biosynthesis) (O16AT)
   Acetyl-CoA + Rhamanosyl-N-acetylglucosamyl-undecaprenyl diphosphate → O-acetyl-rhamanosyl-N-acetylglucosamyl-undecaprenyl diphosphate + CoA  (cytosol)

57. Glucosyltransferase I (LPS O16 antigen biosynthesis) (O16GLCT1)
   O-acetyl-rhamanosyl-N-acetylglucosamyl-undecaprenyl diphosphate + UDPglucose → Glucosyl-O-acetyl-rhamanosyl-N-acetylglucosamyl-undecaprenyl diphosphate + H+ + UDP  (cytosol)

58. Galactofuranosyltransferase (LPS O16 antigen biosynthesis) (O16GALFT)
   Glucosyl-O-acetyl-rhamanosyl-N-acetylglucosamyl-undecaprenyl diphosphate + UDP-D-galacto-1,4-furanose → Galactofuranosyl-glucosyl-O-acetyl-rhamanosyl-N-acetylglucosamyl-undecaprenyl diphosphate + H+ + UDP  (cytosol)

59. Glucosyltransferase II (LPS O16 antigen biosynthesis) (O16GLCT2)
   Galactofuranosyl-glucosyl-O-acetyl-rhamanosyl-N-acetylglucosamyl-undecaprenyl diphosphate + UDPglucose → H+ + O16 antigen undecaprenyl diphosphate + UDP  (cytosol)

60. O16 antigen (flippase, cytoplasm to periplasm) (O16AUNDtpp)
   O16 antigen undecaprenyl diphosphate [cytosol] → O16 antigen undecaprenyl diphosphate [periplasm]
   Genes: WP_014221717.1

61. O16 antigen polymerase (periplasm) (O16AP1pp)
   2 O16 antigen undecaprenyl diphosphate → H+ + (O16 antigen)x2 undecaprenyl diphosphate + Undecaprenyl diphosphate  (periplasm)

62. O16 antigen polymerase (periplasm) (O16AP2pp)
   (O16 antigen)x2 undecaprenyl diphosphate + O16 antigen undecaprenyl diphosphate → H+ + (O16 antigen)x3 undecaprenyl diphosphate + Undecaprenyl diphosphate  (periplasm)

63. O16 antigen polymerase (periplasm) (O16AP3pp)
   (O16 antigen)x3 undecaprenyl diphosphate + O16 antigen undecaprenyl diphosphate → H+ + (O16 antigen)x4 undecaprenyl diphosphate + Undecaprenyl diphosphate  (periplasm)

64. Sedoheptulose 7-phosphate isomerase (S7PI), EC 5.3.1.28
   Sedoheptulose 7-phosphate → D-Glycero-D-manno-heptose 7-phosphate  (cytosol)
   Genes: WP_014218802.1

65. D-glycero-D-manno-heptose 7-phosphate kinase (GMHEPK)
   ATP + D-Glycero-D-manno-heptose 7-phosphate → ADP + D-Glycero-D-manno-heptose 1,7-bisphosphate + H+  (cytosol)
   Genes: WP_014217806.1 or WP_014221079.1

66. D-glycero-D-manno-heptose 1,7-bisphosphate phosphatase (GMHEPPA)
   D-Glycero-D-manno-heptose 1,7-bisphosphate + H2O → D-Glycero-D-manno-heptose 1-phosphate + Phosphate  (cytosol)
   Genes: WP_014218498.1

67. D-glycero-D-manno-hepose 1-phosphate adenyltransferase (GMHEPAT), EC 2.7.7.70
   ATP + D-Glycero-D-manno-heptose 1-phosphate + H+ → ADP-D-glycero-D-manno-heptose + Diphosphate  (cytosol)
   Genes: WP_014217806.1 or WP_014221079.1

68. ADP-D-glycero-D-manno-heptose epimerase (AGMHE), EC 5.1.3.20
   ADP-D-glycero-D-manno-heptose → ADP-L-glycero-D-manno-heptose  (cytosol)
   Genes: WP_014220880.1 or WP_014222907.1

69. UDP-N-acetylglucosamine 3-dehydrogenase, NAD-dependent (UACGAMDH)
   NAD+ + UDP-N-acetyl-D-glucosamine ⇌ H+ + NADH + UDP-2-acetamido-2-deoxy-alpha-D-ribo-hexopyranos-3-ulose  (cytosol)
   Genes: WP_014220901.1

70. UDP-2-acetamido-2-deoxy-alpha-D-ribo-hexopyranos-3-ulose 3-aminotransferase (UACGAMOAT)
   L-Glutamate + UDP-2-acetamido-2-deoxy-alpha-D-ribo-hexopyranos-3-ulose ⇌ 2-Oxoglutarate + UDP-2-N-acetylglucose-2,3-diamine  (cytosol)
   Genes: WP_014221178.1

71. UDP-4''-ketopentose:UDP-4-amino-4-deoxy-L-arabinose aminotransferase (UDPKAAT), EC 2.6.1.87
   L-Glutamate + UDP-4-keto-pyranose ⇌ 2-Oxoglutarate + Uridine 5''-diphospho-{beta}-4-deoxy-4-amino-L-arabinose  (cytosol)
   Genes: WP_014221483.1 or WP_014221485.1 or WP_014222376.1

72. UDP-glucuronate C-4'' decarboxylase (UDPGDC), EC 1.1.1.305
   NAD+ + UDP-D-glucuronate → CO2 + NADH + UDP-4-keto-pyranose  (cytosol)

73. Transport (cytoplasm to periplasm) (ULA4Ntppi)
   Undecaprenyl phosphate-4-amino-4-deoxy-L-arabinose [cytosol] → Undecaprenyl phosphate-4-amino-4-deoxy-L-arabinose [periplasm]

Genes: WP_014220880.1, WP_014222907.1, WP_014223034.1, WP_014222812.1, WP_014222676.1, WP_014221854.1, WP_014217806.1, WP_014221079.1, WP_014218498.1, WP_014218256.1, WP_014218435.1, WP_014218495.1, WP_041347531.1, WP_014217907.1, WP_041349134.1, WP_041346728.1, WP_014218969.1, WP_014221425.1, WP_014221179.1, WP_014221717.1, WP_014218802.1, WP_014217211.1, WP_014223093.1, WP_014220901.1, WP_014221178.1, WP_041349859.1, WP_014221483.1, WP_014221485.1, WP_014222376.1, WP_014223092.1, WP_014221905.1